Glycogen biosynthesis in Sulfuriferula multivorans

Class: Glycan biosynthesis. Proteins placed by automatic annotation (unreviewed entries).

Member: glucose-1-phosphate adenylyltransferase (EC 2.7.7.27). Genes: glgC (SFMTTN_0355, A0A401JA77), glgC (SFMTTN_1313, A0A401JD44)
  alpha-D-glucose 1-phosphate + ATP + H(+) = ADP-alpha-D-glucose + diphosphate [RHEA:12120]
Member: starch synthase (EC 2.4.1.21). Genes: glgA (SFMTTN_2840, A0A401JZH3)
  [(1->4)-alpha-D-glucosyl](n) + ADP-alpha-D-glucose = [(1->4)-alpha-D-glucosyl](n+1) + ADP + H(+) [RHEA:18189]
Other members. Genes: glgB (SFMTTN_0356, A0A401JA94), glgB (SFMTTN_1309, A0A401JD70)
